# Mycolic acid biosynthesis - Yokenella regensburgei
KEGG pathway yre00074
Organism: Yokenella regensburgei (Prokaryotes > Bacteria > Enterobacteria > Yokenella)
Projected from a reference pathway through KEGG orthologs, so not all of it need apply to this organism.
Class: Metabolism > Lipid metabolism

Reactions
  Malonyl-CoA + Acyl-carrier protein => Malonyl-[acyl-carrier protein]. Malonyl-CoA + Acyl-carrier protein <=> CoA + Malonyl-[acyl-carrier protein] (R01626, EC 2.3.1.39). Catalysed by [acyl-carrier-protein] S-malonyltransferase: fabD (HEC60_02790).
  Apo-[acyl-carrier protein] => Acyl-carrier protein. CoA + Apo-[acyl-carrier protein] <=> Adenosine 3',5'-bisphosphate + Acyl-carrier protein (R01625, EC 2.7.8.7). Catalysed by holo-[acyl-carrier protein] synthase: HEC60_12135; enterobactin synthetase component D / holo-[acyl-carrier protein] synthase: entD (HEC60_00205).

Other genes on the map
  /: holo-[acyl-carrier protein] synthase [EC:6.3.2.14 2.7.8.7]
  acpP (HEC60_02800): acyl carrier protein [K02078]
  HEC60_07270: acyl carrier protein [K02078]
  HEC60_22620: acyl carrier protein [K02078]
  HEC60_22625: acyl carrier protein [K02078]
